APP: predicted functional interactions
Reactome functional interaction network. Organism: Homo sapiens.

- APP has a predicted functional interaction (classifier score) with AP2A2 (0.91), AP2B1 (0.91), APBB1 (0.94), APBB2 (0.94), APLP1 (0.91), APLP2 (0.94), APOE (0.95), ATCAY (0.91), ATP5PO (0.91), CALR (0.91), CLSTN1 (0.91), CLSTN3 (0.91), CLU (0.92), CNTN4 (0.93), COPS5 (0.91), CPEB1 (0.91), DAB1 (0.92), DAB2 (0.91), DLG4 (0.92), DNM2 (0.91), EGF (0.92), ENY2 (0.91), EPHB2 (0.91), FGFR1 (0.89), FLOT2 (0.91), FLRT3 (0.91), GFAP (0.91), GNAO1 (0.91), GSK3A (0.92), HSP90B1 (0.91), HSPA5 (0.92), KDR (0.93), LRP1 (0.92), MAP3K5 (0.92), MAPK8IP1 (0.91), MAPT (0.95), NBL1 (0.91), NEFL (0.91), NGF (0.89), NUMB (0.91), PARK7 (0.92), PIN1 (0.93), POMC (0.89), PRNP (0.95), PTK2 (0.89), RAB3A (0.91), RANBP9 (0.91), RELN (0.91), RPS6KB1 (0.89), SHC3 (0.91), SLC40A1 (0.91), SNAP25 (0.91), SNCA (0.93), SORT1 (0.91), SPON1 (0.91), SYP (0.91), THY1 (0.91), TMOD2 (0.91), TNFRSF21 (0.91).